Organism: Sporomusa ovata. Proteins placed by automatic annotation (unreviewed entries).

Sub-pathway: D-glyceraldehyde 3-phosphate and beta-D-fructose 6-phosphate from D-ribose 5-phosphate and D-xylulose 5-phosphate (non-oxidative stage)
Step 2 of 3: transaldolase (EC 2.2.1.2). Genes: tal (SpAn4DRAFT_3369, A0A0U1L0P8)
  D-sedoheptulose 7-phosphate + D-glyceraldehyde 3-phosphate = D-erythrose 4-phosphate + beta-D-fructose 6-phosphate [RHEA:17053]

Pathway: pentose phosphate pathway (carbohydrate degradation) in Sporomusa ovata.
